EMBL GEMs Crenothrix polyspora: Glutamate metabolism
Organism: Crenothrix polyspora
5 reactions and 7 genes.
The model file names no subsystems; reactions are grouped by the subsystem or pathway that their identifiers have in BiGG, VMH, KEGG or MetaCyc, so a group may be only a fragment of its pathway.

reaction | equation | compartment | EC | gene rule | PMID
GLNS: Glutamine synthetase | ATP + L-Glutamate + Ammonium => ADP + L-Glutamine + H+ + Phosphate | cytosol | 6.3.1.2 | WP_087143888.1 | -
GLUN: Glutaminase | L-Glutamine + H2O => L-Glutamate + Ammonium | cytosol | 6.3.5.5 | WP_087142896.1 | -
GLUDC: Glutamate Decarboxylase | L-Glutamate + H+ => 4-Aminobutanoate + CO2 | cytosol | 4.1.1.15 | WP_087142107.1 or WP_087143639.1 | -
GLUDxi: Glutamate dehydrogenase  NAD | L-Glutamate + H2O + NAD+ => 2-Oxoglutarate + H+ + NADH + Ammonium | cytosol | 1.4.1.4 | WP_087144147.1 | -
GLUSy: Glutamate synthase (NADPH) | 2-Oxoglutarate + L-Glutamine + H+ + NADPH => 2 L-Glutamate + NADP+ | cytosol | 1.4.1.13 | WP_087142114.1 and WP_087142115.1 | -

Genes: WP_087143888.1, WP_087142107.1, WP_087143639.1, WP_087144147.1, WP_087142896.1, WP_087142114.1, WP_087142115.1